# Glycolysis / Gluconeogenesis - Hymenobacter yonginensis
KEGG pathway hyk00010
Organism: Hymenobacter yonginensis (Prokaryotes > Bacteria > Bacteroidota > Hymenobacter)
Projected from a reference pathway through KEGG orthologs, so not all of it need apply to this organism.
Class: Metabolism > Carbohydrate metabolism

Gluconeogenesis, oxaloacetate => fructose-6P (module M00003, complete in this genome)
1. Oxaloacetate => Phosphoenolpyruvate. ATP + Oxaloacetate <=> ADP + Phosphoenolpyruvate + CO2 (R00341, EC 4.1.1.49). Catalysed by phosphoenolpyruvate carboxykinase (ATP): pckA (O9Z63_08625).
2. Phosphoenolpyruvate <=> 2-Phospho-D-glycerate. 2-Phospho-D-glycerate <=> Phosphoenolpyruvate + H2O (R00658, EC 4.2.1.11). Catalysed by enolase 1/2/3: eno (O9Z63_13955).
3. 2-Phospho-D-glycerate <=> 3-Phospho-D-glycerate (R01518, EC 5.4.2.12). Catalysed by 2,3-bisphosphoglycerate-independent phosphoglycerate mutase: gpmI (O9Z63_16735).
4. 3-Phospho-D-glycerate <=> 3-Phospho-D-glyceroyl phosphate. ATP + 3-Phospho-D-glycerate <=> ADP + 3-Phospho-D-glyceroyl phosphate (R01512, EC 2.7.2.3). Catalysed by phosphoglycerate kinase: O9Z63_03720.
5. 3-Phospho-D-glyceroyl phosphate <=> D-Glyceraldehyde 3-phosphate. D-Glyceraldehyde 3-phosphate + Orthophosphate + NAD+ <=> 3-Phospho-D-glyceroyl phosphate + NADH + H+ (R01061, EC 1.2.1.12). Catalysed by glyceraldehyde 3-phosphate dehydrogenase (phosphorylating): gap (O9Z63_09360).
6. D-Glyceraldehyde 3-phosphate <=> Glycerone phosphate (R01015, EC 5.3.1.1). Catalysed by triosephosphate isomerase (TIM): tpiA (O9Z63_14780).
7. Glycerone phosphate + D-Glyceraldehyde 3-phosphate <=> D-Fructose 1,6-bisphosphate. D-Fructose 1,6-bisphosphate <=> Glycerone phosphate + D-Glyceraldehyde 3-phosphate (R01068, EC 4.1.2.13). Catalysed by fructose-bisphosphate aldolase, class II: fbaA (O9Z63_17750); fructose-bisphosphate aldolase, class I: O9Z63_12935.
8. D-Fructose 1,6-bisphosphate => D-Fructose 6-phosphate. D-Fructose 1,6-bisphosphate + H2O <=> D-Fructose 6-phosphate + Orthophosphate (R00762, EC 3.1.3.11). Catalysed by fructose-1,6-bisphosphatase I: fbp (O9Z63_04330), fbp (O9Z63_06050).

Pyruvate oxidation, pyruvate => acetyl-CoA (module M00307, complete in this genome)
1. Pyruvate + Thiamin diphosphate => 2-(alpha-Hydroxyethyl)thiamine diphosphate. Pyruvate + Thiamin diphosphate <=> 2-(alpha-Hydroxyethyl)thiamine diphosphate + CO2 (R00014, EC 1.2.4.1). Catalysed by pyruvate dehydrogenase E1 component subunit alpha: pdhA (O9Z63_17360); pyruvate dehydrogenase E1 component subunit beta: O9Z63_05430.
2. 2-(alpha-Hydroxyethyl)thiamine diphosphate + Enzyme N6-(lipoyl)lysine <=> [Dihydrolipoyllysine-residue acetyltransferase] S-acetyldihydrolipoyllysine + Thiamin diphosphate (R03270, EC 1.2.4.1). Catalysed by pyruvate dehydrogenase E1 component subunit alpha: pdhA; pyruvate dehydrogenase E1 component subunit beta: O9Z63_05430.
3. [Dihydrolipoyllysine-residue acetyltransferase] S-acetyldihydrolipoyllysine <=> Acetyl-CoA + Enzyme N6-(dihydrolipoyl)lysine. Acetyl-CoA + Enzyme N6-(dihydrolipoyl)lysine <=> CoA + [Dihydrolipoyllysine-residue acetyltransferase] S-acetyldihydrolipoyllysine (R02569, EC 2.3.1.12). Catalysed by pyruvate dehydrogenase E2 component (dihydrolipoyllysine-residue acetyltransferase): O9Z63_10725.
* Alternative to steps 1-3: Pyruvate => Acetyl-CoA. Pyruvate + CoA + NAD+ <=> Acetyl-CoA + CO2 + NADH + H+ (R00209, EC 1.2.1.104). Catalysed by pyruvate dehydrogenase E1 component subunit alpha: pdhA; pyruvate dehydrogenase E1 component subunit beta: O9Z63_05430; dihydrolipoyl dehydrogenase: lpdA (O9Z63_02730), lpdA (O9Z63_15485); pyruvate dehydrogenase E2 component (dihydrolipoyllysine-residue acetyltransferase): O9Z63_10725.
4. Enzyme N6-(dihydrolipoyl)lysine <=> Enzyme N6-(lipoyl)lysine. Enzyme N6-(dihydrolipoyl)lysine + NAD+ <=> Enzyme N6-(lipoyl)lysine + NADH + H+ (R07618, EC 1.8.1.4). Catalysed by dihydrolipoyl dehydrogenase: lpdA.

Glycolysis (Embden-Meyerhof pathway), glucose => pyruvate (module M00001, partly present)
1. alpha-D-Glucose => alpha-D-Glucose 6-phosphate. Reaction R01786 or R02189 or R09085. No gene is listed for this step.
2. alpha-D-Glucose 6-phosphate <=> D-Fructose 6-phosphate (R13199, EC 5.3.1.9). Catalysed by glucose-6-phosphate isomerase: O9Z63_12300.
3. D-Fructose 6-phosphate => D-Fructose 1,6-bisphosphate. ATP + D-Fructose 6-phosphate <=> ADP + D-Fructose 1,6-bisphosphate (R00756, EC 2.7.1.11). Catalysed by 6-phosphofructokinase 1: pfkA (O9Z63_09675); 6-phosphofructokinase 2: O9Z63_00525.
4. D-Fructose 1,6-bisphosphate <=> Glycerone phosphate + D-Glyceraldehyde 3-phosphate. Reaction R01068 (fbaA, O9Z63_12935), as in step 7 of module M00003.
5. Glycerone phosphate <=> D-Glyceraldehyde 3-phosphate. Reaction R01015 (tpiA), as in step 6 of module M00003.
6. D-Glyceraldehyde 3-phosphate <=> 3-Phospho-D-glyceroyl phosphate. Reaction R01061 (gap), as in step 5 of module M00003.
7. 3-Phospho-D-glyceroyl phosphate <=> 3-Phospho-D-glycerate. Reaction R01512 (O9Z63_03720), as in step 4 of module M00003.
8. 3-Phospho-D-glycerate <=> 2-Phospho-D-glycerate. Reaction R01518 (gpmI), as in step 3 of module M00003.
9. 2-Phospho-D-glycerate <=> Phosphoenolpyruvate. Reaction R00658 (eno), as in step 2 of module M00003.
10. Phosphoenolpyruvate => Pyruvate. ATP + Pyruvate <=> ADP + Phosphoenolpyruvate (R00200, EC 2.7.1.40). Catalysed by pyruvate kinase: pyk (O9Z63_01350).

Further reactions
* alpha-D-Glucose <=> beta-D-Glucose (R01602, EC 5.1.3.3). Catalysed by aldose 1-epimerase: O9Z63_03015.
* alpha-D-Glucose 6-phosphate <=> beta-D-Glucose 6-phosphate (R02739, EC 5.3.1.9). Catalysed by glucose-6-phosphate isomerase: O9Z63_12300.
* alpha-D-Glucose 6-phosphate <=> beta-D-Fructose 6-phosphate (R02740, EC 5.3.1.9). Catalysed by glucose-6-phosphate isomerase: O9Z63_12300.
* Acetate => Acetyl-CoA. ATP + Acetate + CoA <=> AMP + Diphosphate + Acetyl-CoA (R00235, EC 6.2.1.1). Catalysed by acetyl-CoA synthetase: acs (O9Z63_06200).
* Acetaldehyde <=> Acetate. Acetaldehyde + NAD+ + H2O <=> Acetate + NADH + H+ (R00710, EC 1.2.1.3). Catalysed by aldehyde dehydrogenase (NAD+): O9Z63_15395.
* Acetaldehyde <=> Acetate. Acetaldehyde + NADP+ + H2O <=> Acetate + NADPH + H+ (R00711, EC 1.2.1.-). Catalysed by aldehyde dehydrogenase: O9Z63_00990.
* Ethanol <=> Acetaldehyde. Ethanol + NADP+ <=> Acetaldehyde + NADPH + H+ (R00746, EC 1.1.1.2). Catalysed by alcohol dehydrogenase (NADP+): O9Z63_00625.
* D-Glucose 1-phosphate => alpha-D-Glucose. D-Glucose 1-phosphate + H2O <=> alpha-D-Glucose + Orthophosphate (R00947, EC 3.1.3.10). Catalysed by glucose-1-phosphatase: O9Z63_03735.
* D-Glucose 1-phosphate <=> alpha-D-Glucose 6-phosphate (R00959, EC 5.4.2.2). Catalysed by phosphoglucomutase: O9Z63_10340.

Modules complete in this genome
* Glycolysis, core module involving three-carbon compounds (M00002)
* Gluconeogenesis, oxaloacetate => fructose-6P (M00003)
* Pyruvate oxidation, pyruvate => acetyl-CoA (M00307)
